microRNA family: miR-455-5p (seed AUGUGCC)
Species: Bos taurus
Database: TargetScanHuman 8.0
Description: Members: bta-miR-455-5p UAUGUGCCUUUGGACUACAUC
Method: default predictions from seed matches in 3' UTRs; a lower score predicts stronger repression; sites lie in this species' sequence aligned to the human 3' UTR, and genes are matched by the human symbol

Cumulative weighted context++ score -0.4 or lower (31):
ADD3, ARMC10, C11orf44, CACNB4, CDC50A, CENPP, CPEB1, DFFA, EED, ENPP5, GDAP2, INTS13, IRF2, KDR, LUC7L3, MAN1A1, MPV17, MYLIP, NCK2, NRXN1, PJA2, PTP4A2, ROMO1, SOCS3, SOX11,
TAOK1, TERF2, TMED2, TMEM167A, TTC17, WDR45B

Score from -0.4 to -0.2 (66):
AL031666.2, ANKRD27, AP005482.1, ARRDC3, BAZ1B, BAZ2B, BRD1, CDK13, CDK14, CLOCK, CPEB3, DOCK9, DRAXIN, DYNC1LI2, ESRRG, ETS1, FRMD5, GABRB2, GREM1, HNRNPC, JDP2, KANK4, KDM3B, KLHL23, KPNA1,
LIN28B, LIN7A, MEMO1, MFAP3L, MITF, MTF2, MYL12A, NR4A2, NRIP1, NXPH1, ONECUT3, PAPOLG, PARVA, PI15, PIK3CB, PLCXD3, PPP1R12A, PRMT1, PTBP2, RAB18, RASSF3, RFX7, RNF14, RPS6KB1, SELENOT,
SERP1, SLC30A5, STK24, STT3B, THSD7A, TMEM86A, TNFAIP8, TNPO1, TRIM14, TSHZ3, TUBB, UBE2V1, USP3, ZBTB8B, ZC2HC1C, ZNF292

Score weaker than -0.2, or not scored (152):
ABI2, ADNP, ARID1A, ARK2C, ARMCX3, C20orf194, C8orf59, CACNA1C, CAST, CASZ1, CDKN1B, CDS2, CDYL2, CEP15, CEP83, CFAP263, CHST7, CLK3, CLSTN2, COL9A2, COQ4, CPEB4, CPSF7, CTNND1, DERL2,
DHX40, DLGAP4, DLST, DMXL1, DYRK1A, EBF1, EPDR1, EPHA5, EPHA8, ERBB4, FBXO30, FBXO33, FBXO42, FICD, FIGN, FOXN3, FRK, FRMPD4, FZD5, GALNT13, GBA1, GLIS3, GMEB1, GPRIN3, GUF1,
HCFC2, HNRNPL, HOXB6, HS3ST3A1, IGF1R, INPP5K, INTS6, IPO7, ITGA8, KCMF1, KCTD16, KDM6A, KIF1B, KIF3A, KLHL15, KMT2D, KPNA3, LDLRAD4, LHX9, LIFR, LOC132344466, LRRC40, MALSU1, MFHAS1, MNMIP1,
MOB3C, MPLKIP, MTHFD1L, MXD1, NDFIP1, NFIA, NLK, NMT2, NPAS3, NR3C2, OCIAD2, OPHN1, OSBP2, PAG1, PATL1, PDGFRA, PDK2, PDK3, PEAK1, PEDS1, PHF12, PLEKHA6, PLXDC2, POU4F2, PPIP5K2,
PPP6C, PRMT2, PTGFRN, PTPRS, R3HDM2, RAF1, RANBP3, RC3H1, RIC3, RIN2, RNF111, RNF44, RPS6KA3, RUNX2, S1PR1, SESN3, SH3PXD2A, SHH, SLC17A6, SMURF2, SORCS2, SP3, SRSF7, SUZ12, TAF4,
TBL1XR1, TJP1, TMEM189-UBE2V1, TMEM33, TNRC6B, TOMM22, TPCN1, TRAF7, TRIM33, TRIM45, TSFM, UBASH3B, UBE2K, UFSP2, UNC5B, USP47, USP9X, VCAN, VKORC1L1, WDR41, XPO5, YIPF6, ZFAND5, ZFPM2, ZNF488,
ZNF516, ZNRF1
